Pathway: C5-Branched dibasic acid metabolism - Halomicrobium mukohataei
KEGG pathway hmu00660
Organism: Halomicrobium mukohataei (Prokaryotes > Archaea > Methanobacteriota > Halomicrobium)
The steps and any description are KEGG's general ones. This genome's genes are matched to them by orthology.
Class: Metabolism > Carbohydrate metabolism

[Isoleucine biosynthesis, pyruvate => 2-oxobutanoate (module M00535, complete in this genome)]
(1) Pyruvate => (R)-2-Methylmalate. Acetyl-CoA + Pyruvate + H2O <=> (R)-2-Methylmalate + CoA (R07399, EC 2.3.3.21). Catalysed by (R)-citramalate synthase: Hmuk_0025.
(2) (R)-2-Methylmalate <=> 2-Methylmaleate. (R)-2-Methylmalate <=> 2-Methylmaleate + H2O (R03896, EC 4.2.1.35). Catalysed by 3-isopropylmalate/(R)-2-methylmalate dehydratase large subunit: Hmuk_2656; 3-isopropylmalate/(R)-2-methylmalate dehydratase small subunit: Hmuk_2657.
(3) 2-Methylmaleate <=> D-erythro-3-Methylmalate. 2-Methylmaleate + H2O <=> D-erythro-3-Methylmalate (R03898, EC 4.2.1.35). Catalysed by 3-isopropylmalate/(R)-2-methylmalate dehydratase large subunit: Hmuk_2656; 3-isopropylmalate/(R)-2-methylmalate dehydratase small subunit: Hmuk_2657.
(4) D-erythro-3-Methylmalate <=> 2-Oxobutanoate. 2-Oxobutanoate + CO2 + NADH + H+ <=> D-erythro-3-Methylmalate + NAD+ (R00994, EC 1.1.1.85). Catalysed by 3-isopropylmalate dehydrogenase: Hmuk_2659.

[Further reactions]
- Pyruvate => (S)-2-Acetolactate. (S)-2-Acetolactate + CO2 <=> 2 Pyruvate (R00226, EC 2.2.1.6). Catalysed by acetolactate synthase I/II/III large subunit: Hmuk_2652, Hmuk_0325; acetolactate synthase I/III small subunit: Hmuk_2653.
- L-threo-3-Methylaspartate <=> L-Glutamate (R00262, EC 5.4.99.1). Catalysed by methylaspartate mutase sigma subunit: Hmuk_2980; methylaspartate mutase epsilon subunit: Hmuk_2981.
- Propanoyl-CoA + Glyoxylate <=> L-erythro-3-Methylmalyl-CoA (R00934, EC 4.1.3.24). Catalysed by beta-methylmalyl-CoA/(S)-malyl-CoA lyase: Hmuk_2984.
- L-erythro-3-Methylmalyl-CoA <=> 2-Methylfumaryl-CoA. L-erythro-3-Methylmalyl-CoA <=> 2-Methylfumaryl-CoA + H2O (R05076, EC 4.2.1.148). Catalysed by 2-methylfumaryl-CoA hydratase: Hmuk_2983.
- Itaconate <=> Itaconyl-CoA. ATP + Itaconate + CoA <=> ADP + Orthophosphate + Itaconyl-CoA (R02404, EC 6.2.1.5). Catalysed by succinyl-CoA synthetase alpha subunit: Hmuk_2713; succinyl-CoA synthetase beta subunit: Hmuk_2714.
- L-threo-3-Methylaspartate => Mesaconate. L-threo-3-Methylaspartate <=> Mesaconate + Ammonia (R03696, EC 4.3.1.2). Catalysed by methylaspartate ammonia-lyase: Hmuk_2982.

[Modules complete in this genome]
- Isoleucine biosynthesis, pyruvate => 2-oxobutanoate (M00535)
